Organism: Populus alba x Populus glandulosa

Receptors in cell-cell communication lists:
Pag.A01G004503.1.v3.1: listed by PlantPhoneDB; from orthologs
Pag.A01G004503.3.v3.1: listed by PlantPhoneDB; from orthologs
Pag.A05G000556.1.v3.1: listed by PlantPhoneDB; from orthologs
Pag.A05G001455.1.v3.1: listed by PlantPhoneDB; from orthologs
Pag.A09G001158.1.v3.1: listed by PlantPhoneDB; from orthologs
Pag.A13G000071.1.v3.1: listed by PlantPhoneDB; from orthologs
Pag.A17G000030.1.v3.1: listed by PlantPhoneDB; from orthologs
Pag.B01G002485.4.v3.1: listed by PlantPhoneDB; from orthologs
Pag.B01G002485.5.v3.1: listed by PlantPhoneDB; from orthologs
Pag.B01G004278.1.v3.1: listed by PlantPhoneDB; from orthologs
Pag.B04G000805.1.v3.1: listed by PlantPhoneDB; from orthologs
Pag.B05G000556.1.v3.1: listed by PlantPhoneDB; from orthologs
Pag.B05G001461.1.v3.1: listed by PlantPhoneDB; from orthologs
Pag.B09G001217.1.v3.1: listed by PlantPhoneDB; from orthologs
Pag.B13G000457.1.v3.1: listed by PlantPhoneDB; from orthologs
Pag.B16G000061.1.v3.1: listed by PlantPhoneDB; from orthologs

Ligand: Pag.B01G004717.4.v3.1